EMBL GEMs Halomonas chromatireducens AGD 8 3: Butanoate metabolism
Organism: Halomonas chromatireducens AGD 8 3
3 reactions and 2 genes.
The model file names no subsystems; reactions are grouped by the subsystem or pathway that their identifiers have in BiGG, VMH, KEGG or MetaCyc, so a group may be only a fragment of its pathway.

1. Acetoin dehydrogenase, EC 1.1.1.303
   NAD+ + R Acetoin => H+ + NADH + Diacetyl  (cytosol)
   Genes: WP_066445400.1

2. Acetoin dehydrogenase
   NADP+ + R Acetoin => H+ + NADPH + Diacetyl  (cytosol)
   Genes: WP_066445400.1

3. HCO3 equilibration reaction, EC 4.2.1.1
   CO2 + H2O <=> H+ + Bicarbonate  (cytosol)
   Genes: WP_066448108.1 (can also be spontaneous)

Genes: WP_066445400.1, WP_066448108.1